Peptidoglycan biosynthesis in Brevinema sp.
Subsystem of Brevinema_sp__NWS_MAG_00003__testmultiplegenomes_RAST_fbamodel_SEED_model (TheMEMOLab/SalmonMicrobialGenomeAtlas_SMGA), a genome-scale metabolic model of Brevinema sp.. It holds 6 reactions and 4 genes.
The model file names no subsystems; reactions are grouped by the subsystem or pathway that their identifiers have in BiGG, VMH, KEGG or MetaCyc, so a group may be only a fragment of its pathway.

1. UDP-N-acetylmuramoyl-L-alanyl-D-glutamyl-L-lysine:alanyl-D-alanine, EC 6.3.2.10
   ATP + Ala-Ala + UDP-N-acetylmuramoyl-L-alanyl-gamma-D-glutamyl-L-lysine -> ADP + Phosphate + H+ + UDPMurAc(oyl-L-Ala-D-gamma-Glu-L-Lys-D-Ala-D-Ala)  (cytosol_0)
   Genes: Brevinema_sp._NWS_MAG_00003__testmultiplegenomes.RAST.CDS.712

2. UDPMurAcoyl L Ala D gamma Glu L Lys D Ala D Ala undecaprenyl phosphate phospho N acetylmuramoyl pentapeptide transferase, EC 2.7.8.13
   Undecaprenylphosphate + UDPMurAc(oyl-L-Ala-D-gamma-Glu-L-Lys-D-Ala-D-Ala) <-> UMP + MurAc(oyl-L-Ala-D-gamma-Glu-L-Lys-D-Ala-D-Ala)-diphospho- undecaprenol  (cytosol_0)
   Genes: Brevinema_sp._NWS_MAG_00003__testmultiplegenomes.RAST.CDS.82

3. UDP N acetylmuramoyl L alanyl gamma D glutamyl meso 2 6 diaminopimeloyl D alanyl D alanine undecaprenyl phosphate phospho N acetylmuramoyl pentapeptide transferase, EC 2.7.8.13
   Undecaprenylphosphate + UDP-N-acetylmuramoyl-L-alanyl-D-glutamyl-6-carboxy-L-lysyl-D-alanyl- D-alanine <-> UMP + Undecaprenyl-diphospho-N-acetylmuramoyl-L-alanyl-D-glutamyl-meso-2-6-diaminopimeloyl-D-alanyl-D-alanine  (cytosol_0)
   Genes: Brevinema_sp._NWS_MAG_00003__testmultiplegenomes.RAST.CDS.82

4. UDP N acetyl D glucosamine undecaprenyl diphospho N acetylmuramoyl L alanyl gamma D glutamyl meso 2 6 diaminopimeloyl D alanyl D alanine 4 beta N acetylglucosaminlytransferase, EC 2.4.1.227
   UDP-N-acetylglucosamine + Undecaprenyl-diphospho-N-acetylmuramoyl-L-alanyl-D-glutamyl-meso-2-6-diaminopimeloyl-D-alanyl-D-alanine <-> UDP + Undecaprenyl-diphospho-N-acetylmuramoyl--N-acetylglucosamine-L-ala-D-glu-meso-2-6-diaminopimeloyl-D-ala-D-ala  (cytosol_0)
   Genes: Brevinema_sp._NWS_MAG_00003__testmultiplegenomes.RAST.CDS.1045

5. UDP N acetyl D glucosamine N acetyl alpha D muramyloyl L Ala gamma D Glu L Lys D Ala D Ala diphosphoundecaprenol 4 beta N acetylglucosaminlytransferase, EC 2.4.1.227
   UDP-N-acetylglucosamine + MurAc(oyl-L-Ala-D-gamma-Glu-L-Lys-D-Ala-D-Ala)-diphospho- undecaprenol <-> UDP + Undecaprenyl-diphospho-N-acetylmuramoyl-(N-acetylglucosamine)-L-alanyl-gamma-D-glutamyl-L-lysyl-D-alanyl-D-alanine  (cytosol_0)
   Genes: Brevinema_sp._NWS_MAG_00003__testmultiplegenomes.RAST.CDS.1045

6. Undecaprenyl-diphosphate phosphohydrolase, EC 3.6.1.27
   H2O + Bactoprenyl diphosphate -> Phosphate + 2 H+ + Undecaprenylphosphate  (cytosol_0)
   Genes: Brevinema_sp._NWS_MAG_00003__testmultiplegenomes.RAST.CDS.200